# Virion - Flavivirus and Alphavirus - Acanthisitta chloris (rifleman)
KEGG pathway achl03264
Organism: Acanthisitta chloris (rifleman) (Eukaryotes > Animals > Birds > Passeriformes)
Genes are placed on KEGG's reference pathway by orthology. The organism may not use every step.
Class: Genetic Information Processing > Information processing in viruses

[Genes]
* TYRO3 (103800099): tyrosine-protein kinase receptor TYRO3 [K05116; EC 2.7.10.1]
* MXRA8 (103797525): matrix-remodeling-associated protein 8 [K24402]
* PHB1 (103798950): prohibitin isoform X1 [K17080]
